XMP biosynthesis via de novo pathway in Nycticryphes semicollaris

Class: Purine metabolism. Proteins placed by automatic annotation (unreviewed entries).

Sub-pathway: XMP from IMP
Step 1 of 1: IMP dehydrogenase (EC 1.1.1.205). Genes: Impdh2 (NYCSEM_R10513, A0A7L1HP80)
  IMP + NAD(+) + H2O = XMP + NADH + H(+) [RHEA:11708]
